Coenzyme F0 biosynthesis in Mycolicibacterium canariasense

Class: Cofactor biosynthesis. Proteins placed by automatic annotation (unreviewed entries).

Member: 5-amino-6-(D-ribitylamino)uracil--L-tyrosine 4-hydroxyphenyl transferase (EC 2.5.1.147); 7,8-didemethyl-8-hydroxy-5-deazariboflavin synthase (EC 4.3.1.32). Genes: RMCC_5016 (A0A100WH25)
  5-amino-6-(D-ribitylamino)uracil + L-tyrosine + S-adenosyl-L-methionine = 5-amino-5-(4-hydroxybenzyl)-6-(D-ribitylimino)-5,6-dihydrouracil + 2-iminoacetate + 5'-deoxyadenosine + L-methionine + H(+) [RHEA:55200]
  5-amino-5-(4-hydroxybenzyl)-6-(D-ribitylimino)-5,6-dihydrouracil + S-adenosyl-L-methionine = 7,8-didemethyl-8-hydroxy-5-deazariboflavin + 5'-deoxyadenosine + L-methionine + NH4(+) + H(+) [RHEA:55204]
